L-tryptophan biosynthesis in Methanofollis tationis

Class: Amino-acid biosynthesis. Proteins placed by automatic annotation (unreviewed entries).

Sub-pathway: L-tryptophan from chorismate
Step 1 of 5: anthranilate synthase (EC 4.1.3.27). Genes: HWN36_06845 (A0A7K4HP72)
  chorismate + L-glutamine = anthranilate + pyruvate + L-glutamate + H(+) [RHEA:21732]
Step 2 of 5: anthranilate phosphoribosyltransferase (EC 2.4.2.18). Genes: trpD (HWN36_06855, A0A7K4HP46)
  N-(5-phospho-beta-D-ribosyl)anthranilate + diphosphate = 5-phospho-alpha-D-ribose 1-diphosphate + anthranilate [RHEA:11768]
Step 3 of 5: phosphoribosylanthranilate isomerase (EC 5.3.1.24). Genes: trpF (HWN36_04650, A0A7K4HMW6), trpF (HWN36_06865, A0A7K4HP37)
  N-(5-phospho-beta-D-ribosyl)anthranilate = 1-(2-carboxyphenylamino)-1-deoxy-D-ribulose 5-phosphate [RHEA:21540]
Step 4 of 5: indole-3-glycerol-phosphate synthase (EC 4.1.1.48). Genes: HWN36_06860 (A0A7K4HPD8)
  1-(2-carboxyphenylamino)-1-deoxy-D-ribulose 5-phosphate + H(+) = (1S,2R)-1-C-(indol-3-yl)glycerol 3-phosphate + CO2 + H2O [RHEA:23476]
Step 5 of 5: tryptophan synthase (EC 4.2.1.20). Genes: trpA (HWN36_06875, A0A7K4HP27), trpB (HWN36_06870, A0A7K4HP39), trpB (HWN36_06840, A0A7K4HQ78)
  (1S,2R)-1-C-(indol-3-yl)glycerol 3-phosphate + L-serine = D-glyceraldehyde 3-phosphate + L-tryptophan + H2O [RHEA:10532]
